Glutathione metabolism - Streptomyces malaysiensis HNM0141
KEGG pathway ssoi00480
Organism: Streptomyces malaysiensis HNM0141 (Prokaryotes > Bacteria > Actinomycetota > Streptomyces)
The steps and any description are KEGG's general ones. This genome's genes are matched to them by orthology.
Class: Metabolism > Metabolism of other amino acids

Reactions
* L-Glutamate => gamma-L-Glutamyl-L-cysteine. ATP + L-Glutamate + L-Cysteine <=> ADP + Orthophosphate + gamma-L-Glutamyl-L-cysteine (R00894, EC 6.3.2.2). Catalysed by glutamate---cysteine ligase: egtA (I1A49_40925).
* 5-Oxoproline => L-Glutamate. ATP + 5-Oxoproline + 2 H2O <=> ADP + Orthophosphate + L-Glutamate (R00251, EC 3.5.2.9). Catalysed by 5-oxoprolinase (ATP-hydrolysing): I1A49_07120; 5-oxoprolinase (ATP-hydrolysing) subunit A: I1A49_07095, I1A49_43335.
* Glutathione => Glutathione disulfide. Hydrogen peroxide + 2 Glutathione <=> Glutathione disulfide + 2 H2O (R00274, EC 1.11.1.9). Catalysed by glutathione peroxidase: I1A49_38955.
* Glutathione => Cys-Gly + L-Glutamate. Glutathione + H2O <=> Cys-Gly + L-Glutamate (R00494, EC 3.4.19.13). Catalysed by gamma-glutamyltranspeptidase / glutathione hydrolase: I1A49_00655, I1A49_28025, ggt (I1A49_34195).
* Cys-Gly => Glycine + L-Cysteine. Cys-Gly + H2O <=> L-Cysteine + Glycine (R00899, EC 3.4.11.1, 3.4.11.2). Catalysed by leucyl aminopeptidase: I1A49_13670; aminopeptidase N: pepN (I1A49_12890), pepN (I1A49_17145), pepN (I1A49_17165).
* Glutathione + L-Amino acid => (5-L-Glutamyl)-L-amino acid + Cys-Gly. Glutathione + L-Amino acid <=> Cys-Gly + (5-L-Glutamyl)-L-amino acid (R01262, EC 2.3.2.2). Catalysed by gamma-glutamyltranspeptidase / glutathione hydrolase: I1A49_00655, I1A49_28025, ggt.
* R-S-Glutathione => R-S-Cysteinylglycine + L-Glutamate. R-S-Glutathione + H2O <=> R-S-Cysteinylglycine + L-Glutamate (R03916, EC 2.3.2.2). Catalysed by gamma-glutamyltranspeptidase / glutathione hydrolase: I1A49_00655, I1A49_28025, ggt.
* R-S-Cysteinylglycine => S-Substituted L-cysteine + Glycine. R-S-Cysteinylglycine + H2O <=> S-Substituted L-cysteine + Glycine (R04951, EC 3.4.11.1, 3.4.11.2). Catalysed by leucyl aminopeptidase: I1A49_13670; aminopeptidase N: pepN.
* NADP+ => NADPH. Isocitrate + NADP+ <=> 2-Oxoglutarate + CO2 + NADPH + H+ (R00267, EC 1.1.1.42). Catalysed by isocitrate dehydrogenase: I1A49_35885, I1A49_46060.
* NADP+ => NADPH. 6-Phospho-D-gluconate + NADP+ <=> D-Ribulose 5-phosphate + CO2 + NADPH + H+ (R01528, EC 1.1.1.44). Catalysed by 6-phosphogluconate dehydrogenase: gnd (I1A49_23445), gnd (I1A49_35125), gndA (I1A49_40310).
* NADP+ => NADPH. beta-D-Glucose 6-phosphate + NADP+ <=> D-Glucono-1,5-lactone 6-phosphate + NADPH + H+ (R02736, EC 1.1.1.363, 1.1.1.49). Catalysed by glucose-6-phosphate 1-dehydrogenase: I1A49_01100, I1A49_12550, zwf (I1A49_35130).
* Putrescine => Spermidine. S-Adenosylmethioninamine + Putrescine <=> 5'-Methylthioadenosine + Spermidine (R01920, EC 2.5.1.16). Catalysed by spermidine synthase: I1A49_24510.
* Cadaverine => Aminopropylcadaverine. S-Adenosylmethioninamine + Cadaverine <=> 5'-Methylthioadenosine + Aminopropylcadaverine (R08359, EC 2.5.1.16). Catalysed by spermidine synthase: I1A49_24510.
